Heparin biosynthesis in Sylvia borin

Class: Glycan metabolism. Proteins placed by automatic annotation (unreviewed entries).

Member: heparosan-N-sulfate-glucuronate 5-epimerase (EC 5.1.3.17). Genes: Glce (SYLBOR_R13030, A0A7L1FM16)
  [heparosan-N-sulfate](n) = [heparan-N-sulfate](n) [RHEA:20197]
Member: [heparan sulfate]-glucosamine N-sulfotransferase (EC 2.8.2.8). Genes: Ndst1 (SYLBOR_R04650, A0A7L1F4R7)
  alpha-D-glucosaminyl-[heparan sulfate](n) + 3'-phosphoadenylyl sulfate = N-sulfo-alpha-D-glucosaminyl-[heparan sulfate](n) + adenosine 3',5'-bisphosphate + 2 H(+) [RHEA:21980]
Other members. Genes: Ndst2 (SYLBOR_R04526, A0A7L1F6B0), Ndst4 (SYLBOR_R00771, A0A7L1FQ59)
